EMBL GEMs Actinokineospora enzanensis DSM 44649: Murein Biosynthesis
Organism: Actinokineospora enzanensis DSM 44649
10 reactions and 3 genes.
The model file names no subsystems; reactions are grouped by the subsystem or pathway that their identifiers have in BiGG, VMH, KEGG or MetaCyc, so a group may be only a fragment of its pathway.

reaction | equation | compartment | EC | gene rule | PMID
Murein D,D-carboxypeptidase (murein5p3p) (periplasm) | H2O + Two linked disacharide pentapeptide and tripeptide murein units (uncrosslinked, middle of chain) => D-Alanine + Two linked disacharide tetrapeptide and tripeptide murein units (uncrosslinked, middle of chain) | periplasm | 3.4.16.4 | WP_084477214.1 | -
Murein polymerizing transglycosylase | 2 Undecaprenyl-diphospho-N-acetylmuramoyl-(N-acetylglucosamine)-L-ala-D-glu-meso-2,6-diaminopimeloyl-D-ala-D-ala [cytosol] => 2 H+ [cytosol] + 2 Undecaprenyl diphosphate [cytosol] + Two linked disacharide pentapeptide murein units (uncrosslinked, middle of chain) [periplasm] | several | - | WP_018684307.1 | -
Murein crosslinking transpeptidase 1A:(A2pm->D-ala) (periplasm) | Two linked disacharide pentapeptide murein units (uncrosslinked, middle of chain) => D-Alanine + Two disacharide linked murein units, pentapeptide crosslinked tetrapeptide (A2pm->D-ala) (middle of chain) | periplasm | - | WP_018686933.1 | -
Murein D,D-carboxypeptidase (murein5px4p) (periplasm) | H2O + Two disacharide linked murein units, pentapeptide crosslinked tetrapeptide (A2pm->D-ala) (middle of chain) => D-Alanine + Two disacharide linked murein units, tetrapeptide corsslinked tetrapeptide (A2pm->D-ala) (middle of chain) | periplasm | 3.4.16.4 | WP_084477214.1 | -
Murein crosslinking transpeptidase 1B:(A2pm->A2pm) (periplasm) | Two linked disacharide pentapeptide murein units (uncrosslinked, middle of chain) => D-Alanyl-D-alanine + Two disacharide linked murein units, pentapeptide corsslinked tripeptide (A2pm->A2pm) (middle of chain) | periplasm | - | WP_018686933.1 | -
Murein D,D-carboxypeptidase (murein5p5p) (periplasm) | H2O + Two linked disacharide pentapeptide murein units (uncrosslinked, middle of chain) => D-Alanine + Two linked disacharide pentapeptide and tetrapeptide murein units (uncrosslinked, middle of chain) | periplasm | 3.4.16.4 | WP_084477214.1 | -
Murein D,D-carboxypeptidase (murein5p4p) (periplasm) | H2O + Two linked disacharide pentapeptide and tetrapeptide murein units (uncrosslinked, middle of chain) => D-Alanine + Two linked disacharide tetrapeptide murein units (uncrosslinked, middle of chain) | periplasm | 3.4.16.4 | WP_084477214.1 | -
Murein polymerizing transglycosylase 2 (three linked units) | Undecaprenyl-diphospho-N-acetylmuramoyl-(N-acetylglucosamine)-L-ala-D-glu-meso-2,6-diaminopimeloyl-D-ala-D-ala [cytosol] + Two linked disacharide pentapeptide murein units (uncrosslinked, middle of chain) [periplasm] => H+ [cytosol] + Undecaprenyl diphosphate [cytosol] + Three linked disacharide pentapeptide murein units (uncrosslinked, middle of chain) [periplasm] | several | - | - | -
Murein crosslinking transpeptidase 1A:(A2pm->D-ala) (periplasm) | Three linked disacharide pentapeptide murein units (uncrosslinked, middle of chain) => 2 D-Alanine + Three disacharide linked murein units (pentapeptide crosslinked tetrapeptide (A2pm->D-ala) tetrapeptide corsslinked tetrapeptide (A2pm->D-ala)) (middle of chain) | periplasm | - | WP_018686933.1 | -
Murein D,D-carboxypeptidase (murein5px4px4p) (periplasm) | H2O + Three disacharide linked murein units (pentapeptide crosslinked tetrapeptide (A2pm->D-ala) tetrapeptide corsslinked tetrapeptide (A2pm->D-ala)) (middle of chain) => D-Alanine + Three disacharide linked murein units (tetrapeptide crosslinked tetrapeptide (A2pm->D-ala) & tetrapeptide corsslinked tetrapeptide (A2pm->D-ala)) (middle of chain) | periplasm | 3.4.16.4 | WP_084477214.1 | -

Genes: WP_018686933.1, WP_084477214.1, WP_018684307.1